Pathway: Proteasome - Sanguibacter keddieii
KEGG pathway ske03050
Organism: Sanguibacter keddieii (Prokaryotes > Bacteria > Actinomycetota > Sanguibacter)
Projected from a reference pathway through KEGG orthologs, so not all of it need apply to this organism.
Class: Genetic Information Processing > Folding, sorting and degradation

Genes
* Sked_20900: ATP-dependent 26S proteasome regulatory subunit [K13527]
* Sked_20860: 20S proteasome subunit (alpha or beta) [K03432; EC 3.4.25.1]
* Sked_20870: proteasome endopeptidase complex, beta component [K03433; EC 3.4.25.1]
